Organism: Lolium perenne
Source: MapMan bin assignment (PLAZA 5.0)

Genes assigned to this bin (2):
- V3.Lp_chr3_0G12322
- V3.Lp_chr3_0G13650

MapMan bin: Protein biosynthesis > organelle machinery > peptide deformylation > formylmethionine deformylase (PDF)
Identifier: 17.7.6.1
Parent bin: Protein biosynthesis > organelle machinery > peptide deformylation
